Fructose and mannose metabolism in unclassified Ruminococcaceae (metagenomic species pangenome msp_0669)
Subsystem of Gut microbiome atlas model msp_0669, a genome-scale metabolic model of unclassified Ruminococcaceae (metagenomic species pangenome msp_0669). It holds 10 reactions.
The model file names no subsystems; reactions are grouped by the subsystem or pathway that their identifiers have in BiGG, VMH, KEGG or MetaCyc, so a group may be only a fragment of its pathway.

1. alpha-D-Glucose:NADP+ 1-oxidoreductase (rxn01310), EC 1.1.1.21
   NADPH + D-Glucose + H+ -> NADP + Sorbitol  (cytosol)

2. D-Glucitol:NAD+ 2-oxidoreductase (rxn00634), EC 1.1.1.14, 1.1.1.15
   NAD + Sorbitol <-> NADH + H+ + D-Fructose  (cytosol)

3. D-Mannose 6-phosphate 1,6-phosphomutase (rxn01329), EC 5.4.2.8
   D-mannose-6-phosphate <-> D-Mannose1-phosphate  (cytosol)

4. GTP:alpha-D-mannose-1-phosphate guanylyltransferase (rxn00641), EC 2.7.7.13
   GTP + D-Mannose1-phosphate <-> PPi + GDP-mannose  (cytosol)

5. ATP:D-fructose-1-phosphate 6-phosphotransferase (rxn01492), EC 2.7.1.56
   ATP + D-fructose-1-phosphate -> ADP + D-fructose-1,6-bisphosphate  (cytosol)

6. L-Rhamnose ketol-isomerase (rxn01761), EC 5.3.1.14
   L-Rhamnose <-> L-Rhamnulose  (cytosol)

7. ATP:L-rhamnulose 1-phosphotransferase (rxn02161), EC 2.7.1.5
   ATP + L-Rhamnulose <-> ADP + L-Rhamnulose 1-phosphate  (cytosol)

8. D-Fructose 1-phosphate D-glyceraldehyde-3-phosphate-lyase (rxn01870), EC 4.1.2.13
   D-fructose-1-phosphate -> Glycerone-phosphate + D-Glyceraldehyde  (cytosol)

9. L-Fuculose-1-phosphate lactaldehyde-lyase (rxn01620), EC 4.1.2.17
   L-Fuculose1-phosphate <-> Glycerone-phosphate + L-Lactaldehyde  (cytosol)

10. ATP:L-fuculose 1-phosphotransferase (rxn02319), EC 2.7.1.51
   ATP + L-Fuculose -> ADP + L-Fuculose1-phosphate  (cytosol)